Pyruvate fermentation in Paenibacillus bovis

Class: Fermentation. Proteins placed by automatic annotation (unreviewed entries).

Sub-pathway: formate from pyruvate
Step 1 of 1: formate C-acetyltransferase (EC 2.3.1.54). Genes: AR543_17055 (A0A172ZIR7)
  formate + acetyl-CoA = pyruvate + CoA [RHEA:11844]
